Organism: Teichococcus aestuarii. Proteins placed by automatic annotation (unreviewed entries).

Member: apolipoprotein N-acyltransferase (EC 2.3.1.269). Genes: lnt (CR165_19700, A0A2U1UZK7)
  N-terminal S-1,2-diacyl-sn-glyceryl-L-cysteinyl-[lipoprotein] + a glycerophospholipid = N-acyl-S-1,2-diacyl-sn-glyceryl-L-cysteinyl-[lipoprotein] + a 2-acyl-sn-glycero-3-phospholipid + H(+) [RHEA:48228]

Pathway: lipoprotein biosynthesis (N-acyl transfer) (protein modification) in Teichococcus aestuarii.
